Organism: Oryza alta
Source: MapMan bin assignment (PLAZA 5.0)

Genes assigned to this bin (3):
- GWHGAZTO088373
- GWHGAZTO088374
- GWHGAZTO039641

MapMan bin: DNA damage response > homologous recombination repair (HR) > ssDNA endonuclease (COM1/SAE2)
Identifier: 14.3.7
Parent bin: DNA damage response > homologous recombination repair (HR)
